One subsystem of AGORA2 Hafnia alvei HUMV 5920, a genome-scale metabolic model of Hafnia alvei HUMV 5920, version 2.01: 349 reactions (part 1 of 2).
Reactions are grouped by the subsystem they have in other AGORA2 strains.

reaction | equation | compartment | EC | gene rule | PMID
(S)-propane-1,2-diol diffusion extracellular to periplasm | (S)-propane-1,2-diol [extracellular] <=> (S)-propane-1,2-diol [periplasm] | several | - | - | -
S-Propane-1,2-diol facilitated transport, periplasmatic | (S)-propane-1,2-diol [periplasm] <=> (S)-propane-1,2-diol [cytoplasm] | several | - | - | -
1,5-Diaminopentane diffusion extracellular to periplasm | 1,5-Diaminopentane [extracellular] <=> 1,5-Diaminopentane [periplasm] | several | - | - | -
Lysine/Cadaverine antiporter, periplasmatic | 1,5-Diaminopentane [cytoplasm] + H+ [periplasm] + L-lysine [periplasm] <=> 1,5-Diaminopentane [periplasm] + H+ [cytoplasm] + L-lysine [cytoplasm] | several | - | - | -
L-lysine reversible transport via proton symport, periplasmatic | H+ [periplasm] + L-lysine [periplasm] <=> H+ [cytoplasm] + L-lysine [cytoplasm] | several | - | - | -
L-lysine transport out via proton antiport (cytoplasm to extracellular), periplasmatic | H+ [periplasm] + L-lysine [cytoplasm] => H+ [cytoplasm] + L-lysine [periplasm] | several | - | - | -
L-lysine diffusion extracellular to periplasm | L-lysine [extracellular] <=> L-lysine [periplasm] | several | - | - | -
meso-2,6-Diaminoheptanedioate diffusion extracellular to periplasm | meso-2,6-Diaminoheptanedioate [extracellular] <=> meso-2,6-Diaminoheptanedioate [periplasm] | several | - | - | -
meso-2,6-Diaminoheptanedioate transport via proton symport, reversible, periplasmatic | meso-2,6-Diaminoheptanedioate [periplasm] + H+ [periplasm] <=> meso-2,6-Diaminoheptanedioate [cytoplasm] + H+ [cytoplasm] | several | - | - | -
2-Dehydro-3-deoxy-D-gluconate diffusion extracellular to periplasm | 2-Dehydro-3-deoxy-D-gluconate [extracellular] <=> 2-Dehydro-3-deoxy-D-gluconate [periplasm] | several | - | - | -
2-dehydro-3-deoxy-D-gluconate transport via proton symport, reversible, periplasmatic | 2-Dehydro-3-deoxy-D-gluconate [periplasm] + H+ [periplasm] <=> 2-Dehydro-3-deoxy-D-gluconate [cytoplasm] + H+ [cytoplasm] | several | - | - | -
2-Oxobutanoate diffusion extracellular to periplasm | 2-Oxobutanoate [extracellular] <=> 2-Oxobutanoate [periplasm] | several | - | - | -
2-Oxobutanoate transport via proton symport, reversible, periplasmatic | 2-Oxobutanoate [periplasm] + H+ [periplasm] <=> 2-Oxobutanoate [cytoplasm] + H+ [cytoplasm] | several | - | - | -
(3,4-dihydroxyphenyl)acetate diffusion extracellular to periplasm | (3,4-dihydroxyphenyl)acetate [extracellular] <=> (3,4-dihydroxyphenyl)acetate [periplasm] | several | - | - | -
(3,4-dihydroxyphenyl)acetate transport in via proton symport reversible, periplasmatic | (3,4-dihydroxyphenyl)acetate [periplasm] + H+ [periplasm] <=> (3,4-dihydroxyphenyl)acetate [cytoplasm] + H+ [cytoplasm] | several | - | - | -
3-Hydroxyphenylacetate diffusion extracellular to periplasm | 3-Hydroxyphenylacetate [extracellular] <=> 3-Hydroxyphenylacetate [periplasm] | several | - | - | -
3-Hydroxyphenylacetate transport in via proton symport reversible, periplasmatic | 3-Hydroxyphenylacetate [periplasm] + H+ [periplasm] <=> 3-Hydroxyphenylacetate [cytoplasm] + H+ [cytoplasm] | several | - | - | -
4-Aminobutanoate diffusion extracellular to periplasm | 4-Aminobutanoate [extracellular] <=> 4-Aminobutanoate [periplasm] | several | - | - | -
4-aminobutyrate reversible transport in via proton symport, irreversible, periplasmatic | 4-Aminobutanoate [periplasm] + H+ [periplasm] => 4-Aminobutanoate [cytoplasm] + H+ [cytoplasm] | several | - | - | -
4-aminobutyrate/glutamate antiport, periplasmatic | 4-Aminobutanoate [cytoplasm] + L-glutamate [periplasm] <=> 4-Aminobutanoate [periplasm] + L-glutamate [cytoplasm] | several | - | - | -
acetoacetate diffusion extracellular to periplasm | Acetoacetate [extracellular] <=> Acetoacetate [periplasm] | several | - | - | -
Acetoacetate Transport via Proton Symport, periplasmatic | Acetoacetate [periplasm] + H+ [periplasm] <=> Acetoacetate [cytoplasm] + H+ [cytoplasm] | several | - | - | -
acetaldehyde diffusion extracellular to periplasm | Acetaldehyde [extracellular] <=> Acetaldehyde [periplasm] | several | - | - | -
Acetaldehyde Reversible Transport, periplasmatic | Acetaldehyde [periplasm] <=> Acetaldehyde [cytoplasm] | several | - | - | -
N-acetyl-D-glucosamine diffusion extracellular to periplasm | N-acetyl-D-glucosamine [extracellular] <=> N-acetyl-D-glucosamine [periplasm] | several | - | - | -
N-Acetyl-D-glucosamine transport via PEP:Pyr PTS, periplasmatic | N-acetyl-D-glucosamine [periplasm] + Phosphoenolpyruvate [cytoplasm] => N-acetyl-D-glucosamine 6-phosphate(2-) [cytoplasm] + Pyruvate [cytoplasm] | several | - | - | -
acetate diffusion extracellular to periplasm | Acetate [extracellular] <=> Acetate [periplasm] | several | - | - | -
acetate transporter, periplasmatic | Acetate [periplasm] <=> Acetate [cytoplasm] | several | - | - | -
Adenosine diffusion extracellular to periplasm | Adenosine [extracellular] <=> Adenosine [periplasm] | several | - | - | -
Adenosine Transport Cnt3, periplasmatic | Adenosine [periplasm] + H+ [periplasm] <=> Adenosine [cytoplasm] + H+ [cytoplasm] | several | - | - | -
Adenosylcobalamin diffusion extracellular to periplasm | Adenosylcobalamin [extracellular] <=> Adenosylcobalamin [periplasm] | several | - | - | -
Adenosylcobalamin transport via ABC system, periplasmatic | Adenosylcobalamin [periplasm] + ATP [cytoplasm] + H2O [cytoplasm] => Adenosylcobalamin [cytoplasm] + ADP [cytoplasm] + H+ [cytoplasm] + phosphate [cytoplasm] | several | - | - | -
2-Oxoglutarate diffusion extracellular to periplasm | 2-Oxoglutarate [extracellular] <=> 2-Oxoglutarate [periplasm] | several | - | - | -
2-oxoglutarate reversible transport via symport, periplasmatic | 2-Oxoglutarate [periplasm] + H+ [periplasm] <=> 2-Oxoglutarate [cytoplasm] + H+ [cytoplasm] | several | - | - | -
L-alanyl-L-aspartate diffusion extracellular to periplasm | L-alanyl-L-aspartate [extracellular] <=> L-alanyl-L-aspartate [periplasm] | several | - | - | -
L-alanyl-L-aspartate transport via ABC system, periplasmatic | L-alanyl-L-aspartate [periplasm] + ATP [cytoplasm] + H2O [cytoplasm] => ADP [cytoplasm] + L-alanyl-L-aspartate [cytoplasm] + H+ [cytoplasm] + phosphate [cytoplasm] | several | - | - | -
L-alanyl-L-glutamine diffusion extracellular to periplasm | L-alanyl-L-glutamine [extracellular] <=> L-alanyl-L-glutamine [periplasm] | several | - | - | -
L-alanyl-L-glutamine transport via ABC system, periplasmatic | L-alanyl-L-glutamine [periplasm] + ATP [cytoplasm] + H2O [cytoplasm] => ADP [cytoplasm] + L-alanyl-L-glutamine [cytoplasm] + H+ [cytoplasm] + phosphate [cytoplasm] | several | - | - | -
L-alanyl-L-glutamate diffusion extracellular to periplasm | L-alanyl-L-glutamate [extracellular] <=> L-alanyl-L-glutamate [periplasm] | several | - | - | -
L-alanyl-L-glutamate transport via ABC system, periplasmatic | L-alanyl-L-glutamate [periplasm] + ATP [cytoplasm] + H2O [cytoplasm] => ADP [cytoplasm] + L-alanyl-L-glutamate [cytoplasm] + H+ [cytoplasm] + phosphate [cytoplasm] | several | - | - | -
L-alanylglycine diffusion extracellular to periplasm | L-alanylglycine [extracellular] <=> L-alanylglycine [periplasm] | several | - | - | -
L-alanylglycine transport via ABC system, periplasmatic | L-alanylglycine [periplasm] + ATP [cytoplasm] + H2O [cytoplasm] => ADP [cytoplasm] + L-alanylglycine [cytoplasm] + H+ [cytoplasm] + phosphate [cytoplasm] | several | - | - | -
L-alanyl-L-histidine diffusion extracellular to periplasm | L-alanyl-L-histidine [extracellular] <=> L-alanyl-L-histidine [periplasm] | several | - | - | -
L-alanyl-L-histidine transport via ABC system, periplasmatic | L-alanyl-L-histidine [periplasm] + ATP [cytoplasm] + H2O [cytoplasm] => ADP [cytoplasm] + L-alanyl-L-histidine [cytoplasm] + H+ [cytoplasm] + phosphate [cytoplasm] | several | - | - | -
L-alanyl-L-leucine diffusion extracellular to periplasm | L-alanyl-L-leucine [extracellular] <=> L-alanyl-L-leucine [periplasm] | several | - | - | -
L-alanyl-L-leucine transport via ABC system, periplasmatic | L-alanyl-L-leucine [periplasm] + ATP [cytoplasm] + H2O [cytoplasm] => ADP [cytoplasm] + L-alanyl-L-leucine [cytoplasm] + H+ [cytoplasm] + phosphate [cytoplasm] | several | - | - | -
L-alanyl-L-threonine diffusion extracellular to periplasm | L-alanyl-L-threonine [extracellular] <=> L-alanyl-L-threonine [periplasm] | several | - | - | -
L-alanyl-L-threonine transport via ABC system, periplasmatic | L-alanyl-L-threonine [periplasm] + ATP [cytoplasm] + H2O [cytoplasm] => ADP [cytoplasm] + L-alanyl-L-threonine [cytoplasm] + H+ [cytoplasm] + phosphate [cytoplasm] | several | - | - | -
D-alanine diffusion extracellular to periplasm | D-alanine [extracellular] <=> D-alanine [periplasm] | several | - | - | -
D-Alanine Transport via Proton Symport, periplasmatic | D-alanine [periplasm] + H+ [periplasm] <=> D-alanine [cytoplasm] + H+ [cytoplasm] | several | - | - | -
L-arabinose diffusion extracellular to periplasm | L-arabinose [extracellular] <=> L-arabinose [periplasm] | several | - | - | -
L-arabinose transport via ABC system, periplasmatic | L-arabinose [periplasm] + ATP [cytoplasm] + H2O [cytoplasm] => ADP [cytoplasm] + L-arabinose [cytoplasm] + H+ [cytoplasm] + phosphate [cytoplasm] | several | 3.6.3.17 | - | -
L-arabinose transport via proton symport, periplasmatic | L-arabinose [periplasm] + H+ [periplasm] <=> L-arabinose [cytoplasm] + H+ [cytoplasm] | several | - | - | -
Arbutin diffusion extracellular to periplasm | Arbutin [extracellular] <=> Arbutin [periplasm] | several | - | - | -
arbutin transport via PEP:Pyr PTS, periplasmatic | Arbutin [periplasm] + Phosphoenolpyruvate [cytoplasm] => Arbutin 6-phosphate [cytoplasm] + Pyruvate [cytoplasm] | several | - | - | -
L-arginine diffusion extracellular to periplasm | L-arginine [extracellular] <=> L-arginine [periplasm] | several | - | - | -
L-arginine transport via ABC system, periplasmatic | L-arginine [periplasm] + ATP [cytoplasm] + H2O [cytoplasm] => ADP [cytoplasm] + L-arginine [cytoplasm] + H+ [cytoplasm] + phosphate [cytoplasm] | several | 3.6.3.21 | - | -
Y+Lat2 Utilized Transport, periplasmatic | L-arginine [periplasm] + Ornithine [cytoplasm] <=> L-arginine [cytoplasm] + Ornithine [periplasm] | several | - | - | -
Ornithine diffusion extracellular to periplasm | Ornithine [extracellular] <=> Ornithine [periplasm] | several | - | - | -
putrescine/ornithine antiporter, periplasmatic | Ornithine [cytoplasm] + Putrescine [periplasm] <=> Ornithine [periplasm] + Putrescine [cytoplasm] | several | - | - | -
arsenite diffusion extracellular to periplasm | arsenite [extracellular] <=> arsenite [periplasm] | several | - | - | -
arsenite transport via diffusion, periplasmatic | arsenite [periplasm] <=> arsenite [cytoplasm] | several | - | - | -
arsenate diffusion extracellular to periplasm | arsenate [extracellular] <=> arsenate [periplasm] | several | - | - | -
Arsenate transport via permease, periplasmatic | arsenate [periplasm] <=> arsenate [cytoplasm] | several | - | - | -
L-aspartate diffusion extracellular to periplasm | L-aspartate [extracellular] <=> L-aspartate [periplasm] | several | - | - | -
L-aspartate transport via ABC system, periplasmatic | L-aspartate [periplasm] + ATP [cytoplasm] + H2O [cytoplasm] => ADP [cytoplasm] + L-aspartate [cytoplasm] + H+ [cytoplasm] + phosphate [cytoplasm] | several | 3.6.3.21 | - | -
Aspartate transport via proton symport (2 H) irreversible, periplasmatic | L-aspartate [periplasm] + 2 H+ [periplasm] => L-aspartate [cytoplasm] + 2 H+ [cytoplasm] | several | - | - | -
L-asparate transport via proton symport (3 H), periplasmatic | L-aspartate [periplasm] + 3 H+ [periplasm] => L-aspartate [cytoplasm] + 3 H+ [cytoplasm] | several | - | - | -
L-aspartate transport in via proton symport, periplasmatic | L-aspartate [periplasm] + H+ [periplasm] => L-aspartate [cytoplasm] + H+ [cytoplasm] | several | - | - | -
butanesulfonate diffusion extracellular to periplasm | butanesulfonate [extracellular] <=> butanesulfonate [periplasm] | several | - | - | -
butanesulfonate transport via ABC system, periplasmatic | ATP [cytoplasm] + butanesulfonate [periplasm] + H2O [cytoplasm] => ADP [cytoplasm] + butanesulfonate [cytoplasm] + H+ [cytoplasm] + phosphate [cytoplasm] | several | - | - | -
butyrate diffusion extracellular to periplasm | Butyrate [extracellular] <=> Butyrate [periplasm] | several | - | - | -
Butyrate Transport via Proton Symport, Reversible, periplasmatic | Butyrate [periplasm] + H+ [periplasm] <=> Butyrate [cytoplasm] + H+ [cytoplasm] | several | - | - | -
calcium(2+) diffusion extracellular to periplasm | calcium(2+) [extracellular] <=> calcium(2+) [periplasm] | several | 3.6.3.8 | - | -
Calcium transport via proton antiport, irreversible, periplasmatic | calcium(2+) [periplasm] + H+ [cytoplasm] => calcium(2+) [cytoplasm] + H+ [periplasm] | several | - | - | -
Cob(I)alamin diffusion extracellular to periplasm | Cob(I)alamin [extracellular] <=> Cob(I)alamin [periplasm] | several | - | - | -
Cob(1)alamin transport via ABC system, periplasmatic | ATP [cytoplasm] + Cob(I)alamin [periplasm] + H2O [cytoplasm] => ADP [cytoplasm] + Cob(I)alamin [cytoplasm] + H+ [cytoplasm] + phosphate [cytoplasm] | several | 3.6.3.33 | - | -
Cob(II)alamin diffusion extracellular to periplasm | Cob(II)alamin [extracellular] <=> Cob(II)alamin [periplasm] | several | - | - | -
Cob(II)alamin transport via ABC system, periplasmatic | ATP [cytoplasm] + Cob(II)alamin [periplasm] + H2O [cytoplasm] => ADP [cytoplasm] + Cob(II)alamin [cytoplasm] + H+ [cytoplasm] + phosphate [cytoplasm] | several | - | - | -
cadmium transport out via ABC system, periplasmatic | ATP [cytoplasm] + Cadmium [cytoplasm] + H2O [cytoplasm] => ADP [cytoplasm] + Cadmium [periplasm] + H+ [cytoplasm] + phosphate [cytoplasm] | several | - | - | -
cadmium transport out via antiport, reversible, periplasmatic | Cadmium [cytoplasm] + H+ [periplasm] + potassium [periplasm] <=> Cadmium [periplasm] + H+ [cytoplasm] + potassium [cytoplasm] | several | - | - | -
Cadmium diffusion extracellular to periplasm | Cadmium [extracellular] <=> Cadmium [periplasm] | several | - | - | -
potassium transport via uniport reversible (facilitated diffusion), periplasmatic | potassium [periplasm] <=> potassium [cytoplasm] | several | - | - | -
potassium proton antiporter irreversible, periplasmatic | H+ [periplasm] + potassium [cytoplasm] => H+ [cytoplasm] + potassium [periplasm] | several | - | - | -
potassium diffusion extracellular to periplasm | potassium [extracellular] <=> potassium [periplasm] | several | - | - | -
ZN2t4, periplasmatic | H+ [periplasm] + potassium [periplasm] + Zinc [cytoplasm] <=> H+ [cytoplasm] + potassium [cytoplasm] + Zinc [periplasm] | several | - | - | -
Zinc diffusion extracellular to periplasm | Zinc [extracellular] <=> Zinc [periplasm] | several | - | - | -
zinc transport via ABC system, periplasmatic | ATP [cytoplasm] + H2O [cytoplasm] + Zinc [periplasm] => ADP [cytoplasm] + H+ [cytoplasm] + phosphate [cytoplasm] + Zinc [cytoplasm] | several | 3.6.3.5 | - | -
cellobiose diffusion extracellular to periplasm | cellobiose [extracellular] <=> cellobiose [periplasm] | several | - | - | -
cellobiose transport via PEPPyr PTS, periplasmatic | cellobiose [periplasm] + Phosphoenolpyruvate [cytoplasm] => 6-Phospho-beta-D-glucosyl-(1,4)-D-glucose [cytoplasm] + Pyruvate [cytoplasm] | several | - | - | -
L-cysteinylglycine diffusion extracellular to periplasm | L-cysteinylglycine [extracellular] <=> L-cysteinylglycine [periplasm] | several | - | - | -
L-cysteinylglycine transport via ABC system, periplasmatic | ATP [cytoplasm] + L-cysteinylglycine [periplasm] + H2O [cytoplasm] => ADP [cytoplasm] + L-cysteinylglycine [cytoplasm] + H+ [cytoplasm] + phosphate [cytoplasm] | several | - | - | -
Citrate diffusion extracellular to periplasm | Citrate [extracellular] <=> Citrate [periplasm] | several | - | - | -
Citrate transport via succinate antiport, periplasmatic | Citrate [periplasm] + Succinate [cytoplasm] <=> Citrate [cytoplasm] + Succinate [periplasm] | several | - | - | -
succinate transport via proton symport (2 H), periplasmatic | 2 H+ [periplasm] + Succinate [periplasm] => 2 H+ [cytoplasm] + Succinate [cytoplasm] | several | - | - | -
succinate transport via proton symport, periplasmatic | H+ [periplasm] + Succinate [periplasm] <=> H+ [cytoplasm] + Succinate [cytoplasm] | several | - | - | -
Succintate transport via proton symport (3 H), periplasmatic | 3 H+ [periplasm] + Succinate [periplasm] => 3 H+ [cytoplasm] + Succinate [cytoplasm] | several | - | - | -
Succinate diffusion extracellular to periplasm | Succinate [extracellular] <=> Succinate [periplasm] | several | - | - | -
iron (III) dicitrate transport via ABC system, periplasmatic | ATP [cytoplasm] + 2 Citrate [periplasm] + Fe3+ [periplasm] + H2O [cytoplasm] => ADP [cytoplasm] + 2 Citrate [cytoplasm] + Fe3+ [cytoplasm] + H+ [cytoplasm] + phosphate [cytoplasm] | several | - | - | -
Chloride diffusion extracellular to periplasm | Chloride [extracellular] <=> Chloride [periplasm] | several | - | - | -
Major Facilitator(MFS) TCDB:2.A.1.14.6, periplasmatic | Chloride [periplasm] <=> Chloride [cytoplasm] | several | - | - | -
carbon dioxide diffusion extracellular to periplasm | CO2 [extracellular] <=> CO2 [periplasm] | several | - | - | -
CO2 Transporter via Diffusion, periplasmatic | CO2 [periplasm] <=> CO2 [cytoplasm] | several | - | - | -
Co2+ diffusion extracellular to periplasm | Co2+ [extracellular] <=> Co2+ [periplasm] | several | - | - | -
cobalt transport in/out via permease (no H+), periplasmatic | Co2+ [cytoplasm] <=> Co2+ [periplasm] | several | - | - | -
L-Carnitine diffusion extracellular to periplasm | L-Carnitine [extracellular] <=> L-Carnitine [periplasm] | several | - | - | -
Carnitine/butyrobetaine antiporter, periplasmatic | L-Carnitine [periplasm] + gamma-butyrobetaine [cytoplasm] <=> L-Carnitine [cytoplasm] + gamma-butyrobetaine [periplasm] | several | - | - | -
gamma-butyrobetaine diffusion extracellular to periplasm | gamma-butyrobetaine [extracellular] <=> gamma-butyrobetaine [periplasm] | several | - | - | -
cytosine diffusion extracellular to periplasm | cytosine [extracellular] <=> cytosine [periplasm] | several | - | - | -
cytosine transport in via proton symport, periplasmatic | cytosine [periplasm] + H+ [periplasm] => cytosine [cytoplasm] + H+ [cytoplasm] | several | - | - | -
crotonobetaine diffusion extracellular to periplasm | crotonobetaine [extracellular] <=> crotonobetaine [periplasm] | several | - | - | -
Crotonobetaine transport, periplasmatic | crotonobetaine [cytoplasm] => crotonobetaine [periplasm] | several | - | - | -
Cu2+ diffusion extracellular to periplasm | Cu2+ [extracellular] <=> Cu2+ [periplasm] | several | - | - | -
Copper transport via ABC system, periplasmatic | ATP [cytoplasm] + Cu2+ [periplasm] + H2O [cytoplasm] => ADP [cytoplasm] + Cu2+ [cytoplasm] + H+ [cytoplasm] + phosphate [cytoplasm] | several | - | - | -
Copper export via ATPase, periplasmatic | ATP [cytoplasm] + Cu2+ [cytoplasm] + H2O [cytoplasm] => ADP [cytoplasm] + Cu2+ [periplasm] + H+ [cytoplasm] + phosphate [cytoplasm] | several | - | - | -
Cyanate diffusion extracellular to periplasm | Cyanate [extracellular] <=> Cyanate [periplasm] | several | - | - | -
Cyanate transport via proton symport, periplasmatic | Cyanate [periplasm] + H+ [periplasm] => Cyanate [cytoplasm] + H+ [cytoplasm] | several | - | - | -
2-deoxy-D-ribose diffusion extracellular to periplasm | 2-deoxy-D-ribose [extracellular] <=> 2-deoxy-D-ribose [periplasm] | several | - | - | -
Deoxyribose transport via ABC system, periplasmatic | ATP [cytoplasm] + 2-deoxy-D-ribose [periplasm] + H2O [cytoplasm] => ADP [cytoplasm] + 2-deoxy-D-ribose [cytoplasm] + H+ [cytoplasm] + phosphate [cytoplasm] | several | - | - | -
etha[c] diffusion extracellular to periplasm | Ethanolamine [extracellular] <=> Ethanolamine [periplasm] | several | - | - | -
Ethanolamine transport in via proton symport, periplasmatic | Ethanolamine [periplasm] + H+ [periplasm] => Ethanolamine [cytoplasm] + H+ [cytoplasm] | several | - | - | -
ethanesulfonate diffusion extracellular to periplasm | ethanesulfonate [extracellular] <=> ethanesulfonate [periplasm] | several | - | - | -
ethanesulfonate transport via ABC system, periplasmatic | ATP [cytoplasm] + ethanesulfonate [periplasm] + H2O [cytoplasm] => ADP [cytoplasm] + ethanesulfonate [cytoplasm] + H+ [cytoplasm] + phosphate [cytoplasm] | several | - | - | -
ethanol diffusion extracellular to periplasm | Ethanol [extracellular] <=> Ethanol [periplasm] | several | - | - | -
ethanol reversible transport via proton symport, periplasmatic | Ethanol [periplasm] + H+ [periplasm] <=> Ethanol [cytoplasm] + H+ [cytoplasm] | several | - | - | -
Fe2+ diffusion extracellular to periplasm | Fe2+ [extracellular] <=> Fe2+ [periplasm] | several | - | - | -
iron (II) transport via ABC system, periplasmatic | ATP [cytoplasm] + Fe2+ [periplasm] + H2O [cytoplasm] => ADP [cytoplasm] + Fe2+ [cytoplasm] + H+ [cytoplasm] + phosphate [cytoplasm] | several | - | - | -
Fe3+ diffusion extracellular to periplasm | Fe3+ [extracellular] <=> Fe3+ [periplasm] | several | - | - | -
iron (III) transport via ABC system, periplasmatic | ATP [cytoplasm] + Fe3+ [periplasm] + H2O [cytoplasm] => ADP [cytoplasm] + Fe3+ [cytoplasm] + H+ [cytoplasm] + phosphate [cytoplasm] | several | 3.6.3.30 | - | -
iron III transport, periplasmatic | Fe3+ [periplasm] => Fe3+ [cytoplasm] | several | - | - | -
Ferrichrome diffusion extracellular to periplasm | Ferrichrome [extracellular] <=> Ferrichrome [periplasm] | several | - | - | -
Ferrichrome transport via ABC module, periplasmatic | ATP [cytoplasm] + Ferrichrome [periplasm] + H2O [cytoplasm] => ADP [cytoplasm] + Ferrichrome [cytoplasm] + H+ [cytoplasm] + phosphate [cytoplasm] | several | 3.6.3.34 | - | -
Formate diffusion extracellular to periplasm | Formate [extracellular] <=> Formate [periplasm] | several | - | - | -
formate transport in via proton symport, periplasmatic | Formate [periplasm] + H+ [periplasm] <=> Formate [cytoplasm] + H+ [cytoplasm] | several | - | - | -
D-Fructose diffusion extracellular to periplasm | D-Fructose [extracellular] <=> D-Fructose [periplasm] | several | - | - | -
D-fructose transport via PEP:Pyr PTS, periplasmatic | D-Fructose [periplasm] + Phosphoenolpyruvate [cytoplasm] => D-Fructose 1-phosphate [cytoplasm] + Pyruvate [cytoplasm] | several | - | - | -
Fumarate diffusion extracellular to periplasm | Fumarate [extracellular] <=> Fumarate [periplasm] | several | - | - | -
Fumarate transport via proton symport (2 H), periplasmatic | Fumarate [periplasm] + 2 H+ [periplasm] => Fumarate [cytoplasm] + 2 H+ [cytoplasm] | several | - | - | -
Fumarate transport via diffusion, periplasmatic | Fumarate [cytoplasm] <=> Fumarate [periplasm] | several | - | - | -
D-Galactonate diffusion extracellular to periplasm | D-Galactonate [extracellular] <=> D-Galactonate [periplasm] | several | - | - | -
D-galactonate transport via proton symport, reversible, periplasmatic | D-Galactonate [periplasm] + H+ [periplasm] <=> D-Galactonate [cytoplasm] + H+ [cytoplasm] | several | - | - | -
galactitol diffusion extracellular to periplasm | galactitol [extracellular] <=> galactitol [periplasm] | several | - | - | -
Galactitol transport via PEP:Pyr PTS, periplasmatic | galactitol [periplasm] + Phosphoenolpyruvate [cytoplasm] => Galactitol 1-phosphate [cytoplasm] + Pyruvate [cytoplasm] | several | - | - | -
galacturonate transport in via proton symport, periplasmatic | D-Galacturonate [cytoplasm] + H+ [cytoplasm] <=> D-Galacturonate [periplasm] + H+ [periplasm] | several | - | - | -
D-Galacturonate diffusion extracellular to periplasm | D-Galacturonate [extracellular] <=> D-Galacturonate [periplasm] | several | - | - | -
D-Galactose diffusion extracellular to periplasm | D-Galactose [extracellular] <=> D-Galactose [periplasm] | several | - | - | -
D-galactose transport via ABC system, periplasmatic | ATP [cytoplasm] + D-Galactose [periplasm] + H2O [cytoplasm] => ADP [cytoplasm] + D-Galactose [cytoplasm] + H+ [cytoplasm] + phosphate [cytoplasm] | several | 3.6.3.17 | - | -
D-Galactose Transport via Proton Symport, periplasmatic | D-Galactose [periplasm] + 2 H+ [periplasm] <=> D-Galactose [cytoplasm] + 2 H+ [cytoplasm] | several | - | - | -
D-Glucosamine diffusion extracellular to periplasm | D-Glucosamine [extracellular] <=> D-Glucosamine [periplasm] | several | - | - | -
D-glucosamine transport via PEP:Pyr PTS, periplasmatic | D-Glucosamine [periplasm] + Phosphoenolpyruvate [cytoplasm] => D-Glucosamine 6-phosphate [cytoplasm] + Pyruvate [cytoplasm] | several | - | - | -
gamma-butyrobetaine transport, periplasmatic | gamma-butyrobetaine [cytoplasm] => gamma-butyrobetaine [periplasm] | several | - | - | -
glycolaldehyde diffusion extracellular to periplasm | glycolaldehyde [extracellular] <=> glycolaldehyde [periplasm] | several | - | - | -
Glycoaldehydye reversible transport, periplasmatic | glycolaldehyde [periplasm] <=> glycolaldehyde [cytoplasm] | several | - | - | -
D-glucuronate diffusion extracellular to periplasm | D-glucuronate [extracellular] <=> D-glucuronate [periplasm] | several | - | - | -
glucuronate transport in via proton symport, periplasmatic | D-glucuronate [periplasm] + H+ [periplasm] <=> D-glucuronate [cytoplasm] + H+ [cytoplasm] | several | - | - | -
D-glucose diffusion extracellular to periplasm | D-glucose [extracellular] <=> D-glucose [periplasm] | several | - | - | -
D-glucose transport via ABC system, periplasmatic | ATP [cytoplasm] + D-glucose [periplasm] + H2O [cytoplasm] => ADP [cytoplasm] + D-glucose [cytoplasm] + H+ [cytoplasm] + phosphate [cytoplasm] | several | 3.6.3.17 | - | -
D-glucose transport via PEP:Pyr PTS, periplasmatic | D-glucose [periplasm] + Phosphoenolpyruvate [cytoplasm] => D-Glucose 6-phosphate [cytoplasm] + Pyruvate [cytoplasm] | several | - | - | -
L-glutamine diffusion extracellular to periplasm | L-glutamine [extracellular] <=> L-glutamine [periplasm] | several | - | - | -
L-glutamine transport via ABC system, periplasmatic | ATP [cytoplasm] + L-glutamine [periplasm] + H2O [cytoplasm] => ADP [cytoplasm] + L-glutamine [cytoplasm] + H+ [cytoplasm] + phosphate [cytoplasm] | several | 3.6.3.21 | - | -
L-glutamate diffusion extracellular to periplasm | L-glutamate [extracellular] <=> L-glutamate [periplasm] | several | - | - | -
L-glutamate transport via ABC system, periplasmatic | ATP [cytoplasm] + L-glutamate [periplasm] + H2O [cytoplasm] => ADP [cytoplasm] + L-glutamate [cytoplasm] + H+ [cytoplasm] + phosphate [cytoplasm] | several | 3.6.3.21 | - | -
L-glutamate transport in via proton symport, periplasmatic | L-glutamate [periplasm] + H+ [periplasm] => L-glutamate [cytoplasm] + H+ [cytoplasm] | several | - | - | -
Major Facilitator (Mfs) Tcdb:2.A.18.6.3, periplasmatic | L-glutamate [periplasm] + Sodium [periplasm] => L-glutamate [cytoplasm] + Sodium [cytoplasm] | several | - | - | -
Glycyl-L-asparagine diffusion extracellular to periplasm | Glycyl-L-asparagine [extracellular] <=> Glycyl-L-asparagine [periplasm] | several | - | - | -
Glycyl-L-asparagine transport via ABC system, periplasmatic | ATP [cytoplasm] + Glycyl-L-asparagine [periplasm] + H2O [cytoplasm] => ADP [cytoplasm] + Glycyl-L-asparagine [cytoplasm] + H+ [cytoplasm] + phosphate [cytoplasm] | several | - | - | -
Glycyl-L-aspartate diffusion extracellular to periplasm | Glycyl-L-aspartate [extracellular] <=> Glycyl-L-aspartate [periplasm] | several | - | - | -
Glycyl-L-aspartate transport via ABC system, periplasmatic | ATP [cytoplasm] + Glycyl-L-aspartate [periplasm] + H2O [cytoplasm] => ADP [cytoplasm] + Glycyl-L-aspartate [cytoplasm] + H+ [cytoplasm] + phosphate [cytoplasm] | several | - | - | -
glycine betaine diffusion extracellular to periplasm | glycine betaine [extracellular] <=> glycine betaine [periplasm] | several | - | - | -
Glycine betaine transport via ABC system, periplasmatic | ATP [cytoplasm] + glycine betaine [periplasm] + H2O [cytoplasm] => ADP [cytoplasm] + glycine betaine [cytoplasm] + H+ [cytoplasm] + phosphate [cytoplasm] | several | - | - | -
Glycerol 3-phosphate diffusion extracellular to periplasm | Glycerol 3-phosphate [extracellular] <=> Glycerol 3-phosphate [periplasm] | several | - | - | -
sn-Glycerol 3-phosphate transport via ABC system, periplasmatic | ATP [cytoplasm] + Glycerol 3-phosphate [periplasm] + H2O [cytoplasm] => ADP [cytoplasm] + Glycerol 3-phosphate [cytoplasm] + H+ [cytoplasm] + phosphate [cytoplasm] | several | 3.6.3.20 | - | -
glycerol-3-phosphate transport in via proton symport irreversible, periplasmatic | Glycerol 3-phosphate [periplasm] + H+ [periplasm] => Glycerol 3-phosphate [cytoplasm] + H+ [cytoplasm] | several | - | - | -

Subsystem: Transport, periplasmatic